Protoheme biosynthesis in Heterostelium album PN500

Class: Porphyrin-containing compound metabolism. Proteins placed by automatic annotation (unreviewed entries).

Sub-pathway: protoheme from protoporphyrin-IX
Step 1 of 1: protoporphyrin ferrochelatase (EC 4.98.1.1). Genes: hemH (PPL_11949, D3BUX7)
  heme b + 2 H(+) = protoporphyrin IX + Fe(2+) [RHEA:22584]
